Nucleotide excision repair - Magallana angulata (Portugese oyster)
KEGG pathway canu03420
Organism: Magallana angulata (Portugese oyster) (Eukaryotes > Animals > other Protostomes > Mollusks)
Projected from a reference pathway through KEGG orthologs, so not all of it need apply to this organism.
Class: Genetic Information Processing > Replication and repair

[Genes]
- 128191902: E3 ubiquitin-protein ligase RBX1 [K03868; EC 2.3.2.32]
- 128180971: cullin-4A-like [K10609]
- 128177082: DNA damage-binding protein 1-like [K10610]
- 128190405: DNA damage-binding protein 2-like isoform X1 [K10140]
- 128159754: DNA repair protein complementing XP-C cells-like [K10838]
- 128165634: UV excision repair protein RAD23 homolog B-like [K10839]
- 128190042: uncharacterized protein LOC128190042 [K10840]
- 128185931: uncharacterized protein LOC128185931 [K10840]
- 128156726: uncharacterized protein LOC128156726 [K10840]
- 128167708: DNA excision repair protein ERCC-8-like [K10570]
- 128166101: DNA excision repair protein ERCC-6-like [K10841]
- 128182354: UV-stimulated scaffold protein A-like isoform X1 [K23720]
- 128182192: DNA-directed RNA polymerase II subunit RPB1-like [K03006; EC 2.7.7.6]
- 128179641: DNA-directed RNA polymerase II subunit RPB2 [K03010; EC 2.7.7.6]
- 128187686: DNA-directed RNA polymerase II subunit RPB3-like [K03011]
- 128173675: DNA-directed RNA polymerase II subunit RPB4-like [K03012]
- 128165688: DNA-directed RNA polymerases I, II, and III subunit RPABC1 [K03013]
- 128183641: DNA-directed RNA polymerases I, II, and III subunit RPABC2-like [K03014]
- 128178857: DNA-directed RNA polymerase II subunit RPB7 [K03015]
- 128193064: DNA-directed RNA polymerases I, II, and III subunit RPABC3-like [K03016]
- 128178765: DNA-directed RNA polymerase II subunit RPB9-like [K03017]
- 128189939: DNA-directed RNA polymerase II subunit RPB11-a-like [K03008]
- 128177707: DNA-directed RNA polymerase II subunit GRINL1A-like [K21987]
- 128157056: cyclin-dependent kinase 7-like [K02202; EC 2.7.11.22, 2.7.11.23]
- 128177100: CDK-activating kinase assembly factor MAT1-like [K10842]
- 128172048: cyclin-H-like [K06634]
- 128184996: general transcription and DNA repair factor IIH helicase subunit XPB-like [K10843; EC 5.6.2.4]
- 128175122: general transcription and DNA repair factor IIH helicase subunit XPD-like [K10844; EC 5.6.2.3]
- 128167148: general transcription factor IIH subunit 1-like [K03141]
- 128190152: general transcription factor IIH subunit 2-like [K03142]
- 128187184: general transcription factor IIH subunit 3-like [K03143]
- 128191686: general transcription factor IIH subunit 4-like isoform X1 [K03144]
- 128171594: DNA repair protein complementing XP-A cells homolog [K10847]
- 128187825: replication protein A 70 kDa DNA-binding subunit-like [K07466]
- 128168076: replication protein A 32 kDa subunit-A-like [K10739]
- 128192303: replication protein A 14 kDa subunit-like [K10740]
- 128166465: DNA repair endonuclease XPF-like [K10848; EC 3.1.-.-]
- 128158956: DNA polymerase delta catalytic subunit-like [K02327; EC 2.7.7.7]
- 128178602: DNA polymerase delta subunit 2-like [K02328]
- 128181147: DNA polymerase delta subunit 3-like isoform X1 [K03504]
- 128191778: DNA polymerase epsilon catalytic subunit A-like [K02324; EC 2.7.7.7]
- 128176529: DNA polymerase epsilon subunit 2-like [K02325; EC 2.7.7.7]
- 128157470: DNA polymerase epsilon subunit 3-like [K02326; EC 2.7.7.7]
- 128175198: DNA polymerase epsilon subunit 4-like [K03506; EC 2.7.7.7]
- 128165869: proliferating cell nuclear antigen-like [K04802]
- 128180049: replication factor C subunit 1-like isoform X1 [K10754]
- 128180163: replication factor C subunit 4-like [K10755]
- 128188708: replication factor C subunit 2-like isoform X1 [K10755]
- 128191509: replication factor C subunit 3-like [K10756]
- 128186805: replication factor C subunit 5-like [K10756]
- 128166849: DNA ligase 1-like [K10747; EC 6.5.1.1, 6.5.1.6, 6.5.1.7]
